One subsystem of KBase model GCF_000265525.1, a genome-scale metabolic model of Thermococcus cleftensis: 10 reactions and 3 genes.
The model file names no subsystems; reactions are grouped by the subsystem or pathway that their identifiers have in BiGG, VMH, KEGG or MetaCyc, so a group may be only a fragment of its pathway.

1. (R)-Mevalonate:NADP+ oxidoreductase (CoA acylating), EC 1.1.1.34
   2 NADPH + 2 H+ + HMG-CoA => 2 NADP + CoA + Mevalonic acid  (cytosol)
   KEGG R02082

2. ATP:(R)-mevalonate 5-phosphotransferase, EC 2.7.1.36
   ATP + Mevalonic acid <=> ADP + H+ + 5-phosphomevalonate  (cytosol)
   Genes: CL1_RS02935
   KEGG R02245

3. ATP:(R)-5-phosphomevalonate phosphotransferase, EC 2.7.4.2
   ATP + H+ + 5-phosphomevalonate => ADP + 5-diphosphomevalonate  (cytosol)
   KEGG R03245

4. ATP:(R)-5-diphosphomevalonate carboxy-lyase (adding ATP; isopentenyl-diphosphate-forming), EC 4.1.1.33
   ATP + 5-diphosphomevalonate => ADP + Phosphate + CO2 + Isopentenyldiphosphate  (cytosol)
   KEGG R01121

5. trans,trans-Farnesyl-diphosphate:isopentenyl-diphosphate farnesyltranstransferase, EC 2.5.1.29
   Isopentenyldiphosphate + Farnesyldiphosphate => PPi + H+ + Geranylgeranyl diphosphate  (cytosol)
   Genes: CL1_RS02905
   KEGG R02061

6. Isopentenyl-diphosphate delta3-delta2-isomerase, EC 5.3.3.2
   Isopentenyldiphosphate <=> DMAPP  (cytosol)
   Genes: fni
   KEGG R01123

7. Dimethylallyl-diphosphate:isopentenyl-diphosphate, EC 2.5.1.1
   Isopentenyldiphosphate + DMAPP => PPi + H+ + Geranyldiphosphate  (cytosol)
   Genes: CL1_RS02905
   KEGG R01658

8. Geranyl-diphosphate:isopentenyl-diphosphate geranyltrans-transferase, EC 2.5.1.10
   Isopentenyldiphosphate + Geranyldiphosphate => PPi + H+ + Farnesyldiphosphate  (cytosol)
   Genes: CL1_RS02905
   KEGG R02003

9. Undecaprenyl diphosphate synthase, EC 2.5.1.31
   8 Isopentenyldiphosphate + Farnesyldiphosphate => 8 PPi + 8 H+ + Bactoprenyl diphosphate  (cytosol)

10. (2E,6E)-farnesyl-diphosphate:isopentenyl-diphosphate farnesyltranstransferase (adding 3 isopentenyl units), EC 2.5.1.83
   3 Isopentenyldiphosphate + Farnesyldiphosphate => 3 PPi + 3 H+ + all-trans-Hexaprenyl diphosphate  (cytosol)
   KEGG R09245

Subsystem: Terpenoid backbone biosynthesis